Pathway: Stilbenoid, diarylheptanoid and gingerol biosynthesis - Benincasa hispida (wax gourd)
KEGG pathway bhj00945
Organism: Benincasa hispida (wax gourd) (Eukaryotes > Plants > Eudicots > Cucumber family)
Derived from the reference map by orthology, which does not show that the pathway is active here.
Class: Metabolism > Biosynthesis of other secondary metabolites

Stilbenoids are a group of phenolic compounds, biosynthetically interrelated through their common origin from a C6-C2-C6 intermediate, such as resveratol found in grapes. Stilbenoids can also exist as glycosides (e.g., piceid). Combretastatins are potentially useful stilbenoid natural products with known antitumor activity. Diarylheptanoid is a compound group having phenyl rings at 1,7 positions of n-heptane (C6-C7-C6), such as curcumin found in the ginger family. [6]-Gingerol is a major active component of ginger and has diverse pharmacologic effects.

Reactions:
Cinnamoyl-CoA => p-Coumaroyl-CoA. Cinnamoyl-CoA + [Reduced NADPH---hemoprotein reductase] + Oxygen <=> p-Coumaroyl-CoA + [Oxidized NADPH---hemoprotein reductase] + H2O (R08815, EC 1.14.14.91). Catalysed by trans-cinnamate 4-monooxygenase: 120079060, 120079601, 120080215, 120083555, C4H (120088389).
p-Coumaroyl-CoA => 4-Coumaroylshikimate. p-Coumaroyl-CoA + Shikimate <=> CoA + 4-Coumaroylshikimate (R02416, EC 2.3.1.133). Catalysed by shikimate O-hydroxycinnamoyltransferase: GLC (120080196), 120082231, 120071003, 120083539, HCT (120086649), 120076424, 120076478.
4-Coumaroylshikimate => 5-O-Caffeoylshikimic acid. 4-Coumaroylshikimate + [Reduced NADPH---hemoprotein reductase] + Oxygen <=> 5-O-Caffeoylshikimic acid + [Oxidized NADPH---hemoprotein reductase] + H2O (R06582, EC 1.14.14.96). Catalysed by 5-O-(4-coumaroyl)-D-quinate 3'-monooxygenase: CYP98A3 (120091747).
5-O-Caffeoylshikimic acid => Caffeoyl-CoA. 5-O-Caffeoylshikimic acid + CoA <=> Caffeoyl-CoA + Shikimate (R07433, EC 2.3.1.133). Catalysed by shikimate O-hydroxycinnamoyltransferase: GLC, 120082231, 120071003, 120083539, HCT, 120076424, 120076478.
Caffeoyl-CoA => Feruloyl-CoA. S-Adenosyl-L-methionine + Caffeoyl-CoA <=> S-Adenosyl-L-homocysteine + Feruloyl-CoA (R01942, EC 2.1.1.104). Catalysed by caffeoyl-CoA O-methyltransferase: 120081254, 120081836, CCOAOMT1 (120077526).
p-Coumaroyl-CoA => p-Coumaroyl quinic acid. p-Coumaroyl-CoA + Quinate <=> CoA + p-Coumaroyl quinic acid (R07432, EC 2.3.1.133). Catalysed by shikimate O-hydroxycinnamoyltransferase: GLC, 120082231, 120071003, 120083539, HCT, 120076424, 120076478.
p-Coumaroyl quinic acid => Chlorogenate. p-Coumaroyl quinic acid + [Reduced NADPH---hemoprotein reductase] + Oxygen <=> Chlorogenate + [Oxidized NADPH---hemoprotein reductase] + H2O (R04342, EC 1.14.14.96). Catalysed by 5-O-(4-coumaroyl)-D-quinate 3'-monooxygenase: CYP98A3.
Chlorogenate => Caffeoyl-CoA. Caffeoyl-CoA + Quinate <=> CoA + Chlorogenate (R01945, EC 2.3.1.133). Catalysed by shikimate O-hydroxycinnamoyltransferase: GLC, 120082231, 120071003, 120083539, HCT, 120076424, 120076478.
